A KEGG organism pathway
Organism: Semicossyphus pulcher (California sheephead) (Eukaryotes > Animals > Fishes > other Teleostei)
Derived from the reference map by orthology, which does not show that the pathway is active here.

Interactions and regulation (reference wiring, genes placed by orthology)
  pan2 binds pan3.
  pabpc1l group (pabpc1l, pabpc4, 138583914 [PABPC], 138608342 [PABPC]) binds btg3/138604203 [TOB].
  pabpc1l group activates pan3 by binding.
  pabpc1l group activates cnot7/cnot8.

Genes
  pfkma (138589335): 6-phosphofructokinase 1 [K00850; EC 2.7.1.11]
  pfkla (138592895): 6-phosphofructokinase 1 [K00850; EC 2.7.1.11]
  pfkpa (138596066): 6-phosphofructokinase 1 [K00850; EC 2.7.1.11]
  pfkmb (138605326): 6-phosphofructokinase 1 [K00850; EC 2.7.1.11]
  138612207: 6-phosphofructokinase 1 [K00850; EC 2.7.1.11]
  pnpt1 (138588441): polyribonucleotide nucleotidyltransferase [K00962; EC 2.7.7.8]
  parn (138594442): poly(A)-specific ribonuclease [K01148; EC 3.1.13.4]
  138583814: gamma-enolase-like isoform X1 [K01689; EC 4.2.1.11]
  eno1a (138589337): (RefSeq) enolase 1a, (alpha) isoform X1 [K01689; EC 4.2.1.11]
  eno3 (138600687): (RefSeq) beta-enolase isoform X1 [K01689; EC 4.2.1.11]
  eno1b (138605518): (RefSeq) enolase 1b, (alpha) isoform X1 [K01689; EC 4.2.1.11]
  138608449: gamma-enolase [K01689; EC 4.2.1.11]
  138583923: non-canonical poly(A) RNA polymerase PAPD5/7 [K03514; EC 2.7.7.19]
  tent4b (138591030): non-canonical poly(A) RNA polymerase PAPD5/7 [K03514; EC 2.7.7.19]
  tent4a (138609033): non-canonical poly(A) RNA polymerase PAPD5/7 [K03514; EC 2.7.7.19]
  exosc9 (138604886): exosome complex component RRP45 [K03678]
  exosc2 (138602209): exosome complex component RRP4 [K03679]
  hspa9 (138598121): (RefSeq) stress-70 protein, mitochondrial [K04043]
  hspd1 (138592488): (RefSeq) 60 kDa heat shock protein, mitochondrial [K04077; EC 5.6.1.7]
  exosc1 (138594792): exosome complex component CSL4 [K07573]
  cnot4a (138613034): (RefSeq) CCR4-NOT transcription complex subunit 4 [K10643; EC 2.3.2.27]
  exosc4 (138612102): exosome complex component RRP41 [K11600]
  pan2 (138589515): PAB-dependent poly(A)-specific ribonuclease subunit 2 [K12571; EC 3.1.13.4]
  pan3 (138595800): PAB-dependent poly(A)-specific ribonuclease subunit 3 [K12572]
  cnot3a (138584442): CCR4-NOT transcription complex subunit 3 [K12580]
  138608950: CCR4-NOT transcription complex subunit 3 [K12580]
  cnot7 (138597916): CCR4-NOT transcription complex subunit 7/8 [K12581]
  cnot8 (138599957): CCR4-NOT transcription complex subunit 7/8 [K12581]
  dcps (138598673): m7GpppX diphosphatase [K12584; EC 3.6.1.59]
  dis3 (138588533): exosome complex exonuclease DIS3/RRP44 [K12585; EC 3.1.13.-]
  exosc8 (138602880): exosome complex component RRP43 [K12586]
  exosc6 (138613425): exosome complex component MTR3 [K12587]
  exosc7 (138609207): exosome complex component RRP42 [K12589]
  exosc5 (138597539): exosome complex component RRP46 [K12590]
  exosc10 (138589702): exosome complex exonuclease RRP6 [K12591; EC 3.1.13.-]
  c1d (138588803): exosome complex protein LRP1 [K12592]
  mphosph6 (138613283): M-phase phosphoprotein 6, animal type [K12593]
  zcchc7 (138594733): protein AIR1/2 [K12597]
  138598656: protein AIR1/2 [K12597]
  mtrex (138601778): ATP-dependent RNA helicase DOB1 [K12598; EC 5.6.2.6]
  skic2 (138609274): antiviral helicase SKI2 [K12599; EC 5.6.2.6]
  skic3 (138610144): superkiller protein 3 [K12600]
  skic8 (138613112): WD repeat-containing protein 61 [K12602]
  138598035: CCR4-NOT transcription complex subunit 6 [K12603; EC 3.1.13.4]
  cnot6l (138610579): CCR4-NOT transcription complex subunit 6 [K12603; EC 3.1.13.4]
  cnot1 (138612466): CCR4-NOT transcription complex subunit 1 [K12604]
  138599285: CCR4-NOT transcription complex subunit 2 [K12605]
  cnot2 (138612575): CCR4-NOT transcription complex subunit 2 [K12605]
  138592379: CCR4-NOT transcription complex subunit 9 [K12606]
  cnot9 (138603542): CCR4-NOT transcription complex subunit 9 [K12606]
  cnot10 (138584568): CCR4-NOT transcription complex subunit 10 [K12607]
  dcp1b (138599185): mRNA-decapping enzyme 1B [K12611; EC 3.-.-.-]
  dcp2 (138609599): mRNA-decapping enzyme subunit 2 [K12613; EC 3.6.1.62]
  ddx61 (138584318): ATP-dependent RNA helicase DDX6/DHH1 [K12614; EC 5.6.2.7]
  ddx6 (138596895): ATP-dependent RNA helicase DDX6/DHH1 [K12614; EC 5.6.2.7]
  138608470: ATP-dependent RNA helicase DDX6/DHH1 [K12614; EC 5.6.2.7]
  138587768: enhancer of mRNA-decapping protein 3 [K12615]
  edc3 (138613207): enhancer of mRNA-decapping protein 3 [K12615]
  edc4 (138613391): enhancer of mRNA-decapping protein 4 [K12616]
  patl1 (138594598): DNA topoisomerase 2-associated protein PAT1 [K12617]
  xrn1 (138611863): 5'-3' exoribonuclease 1 [K12618; EC 3.1.13.-]
  xrn2 (138585344): 5'-3' exoribonuclease 2 [K12619; EC 3.1.13.-]
  lsm1 (138610678): U6 snRNA-associated Sm-like protein LSm1 [K12620]
  lsm2 (138607754): U6 snRNA-associated Sm-like protein LSm2 [K12621]
  lsm3 (138606000): U6 snRNA-associated Sm-like protein LSm3 [K12622]
  lsm4 (138607745): U6 snRNA-associated Sm-like protein LSm4 [K12623]
  lsm5 (138596061): U6 snRNA-associated Sm-like protein LSm5 [K12624]
  lsm6 (138595088): U6 snRNA-associated Sm-like protein LSm6 [K12625]
  lsm7 (138607601): U6 snRNA-associated Sm-like protein LSm7 [K12626]
  lsm8 (138599615): U6 snRNA-associated Sm-like protein LSm8 [K12627]
  138583914: polyadenylate-binding protein [K13126]
  pabpc1l (138590308): polyadenylate-binding protein [K13126]
  pabpc4 (138591534): polyadenylate-binding protein [K13126]
  138608342: polyadenylate-binding protein [K13126]
  dhx36 (138596954): ATP-dependent RNA helicase DHX36 [K14442; EC 5.6.2.6]
  btg3 (138602489): protein BTG3 [K14443]
  138604203: protein Tob2 [K14443]
  138590134: U8 snoRNA-decapping enzyme [K16855; EC 3.6.1.62, 3.6.1.64]
  dis3l (138590045): DIS3-like exonuclease 1 [K18681; EC 3.1.13.-]

The pathway described above: RNA degradation - Semicossyphus pulcher (California sheephead)
KEGG pathway spul03018
Class: Genetic Information Processing > Folding, sorting and degradation
